Organism: Homo sapiens
Evidence: text mining, prediction, high-throughput screens or automatic expansion of pathway diagrams; not curated as such by hand

Text-mined or predicted regulation:
Transcription factors without a cited paper, each regulates transcription of [this gene product]: ETS1, TFAP2C [PAZAR, DoRothEA confidence D]; ZBTB11 [ReMap, DoRothEA confidence D]

Target: SNF8
Identifier: Q96H20
Protein name: Vacuolar-sorting protein SNF8